Non-homologous end-joining - Aquicella lusitana
KEGG pathway alg03450
Organism: Aquicella lusitana (Prokaryotes > Bacteria > other Gammaproteobacteria > Aquicella)
The steps and any description are KEGG's general ones. This genome's genes are matched to them by orthology.
Class: Genetic Information Processing > Replication and repair

Genes:
- AQULUS_12730: hypothetical protein [K10979]
- AQULUS_12720: hypothetical protein [K01971; EC 6.5.1.1]
